AMP biosynthesis via de novo pathway in Candidatus Endomicrobiellum trichonymphae

Class: Purine metabolism. Proteins placed by automatic annotation (unreviewed entries).

Sub-pathway: AMP from IMP
Step 1 of 2: adenylosuccinate synthase (EC 6.3.4.4). Genes: ATZ36_06975 (A0A1E5IHG6), purA (ATZ36_06925, A0A1E5IHP4), purA (ATZ36_01210, A0A1E5IK70)
  IMP + L-aspartate + GTP = N(6)-(1,2-dicarboxyethyl)-AMP + GDP + phosphate + 2 H(+) [RHEA:15753]
Step 2 of 2: adenylosuccinate lyase (EC 4.3.2.2). Genes: ATZ36_11775 (A0A1E5IPD1)
  N(6)-(1,2-dicarboxyethyl)-AMP = fumarate + AMP [RHEA:16853]
  (2S)-2-[5-amino-1-(5-phospho-beta-D-ribosyl)imidazole-4-carboxamido]succinate = 5-amino-1-(5-phospho-beta-D-ribosyl)imidazole-4-carboxamide + fumarate [RHEA:23920]
Step 2 of 2: adenylosuccinate lyase (EC 4.3.2.2). Genes: TGRD_728 (B1GYX6), ATZ36_01695 (A0A1E5IHK3)
  (2S)-2-[5-amino-1-(5-phospho-beta-D-ribosyl)imidazole-4-carboxamido]succinate = 5-amino-1-(5-phospho-beta-D-ribosyl)imidazole-4-carboxamide + fumarate [RHEA:23920]
  N(6)-(1,2-dicarboxyethyl)-AMP = fumarate + AMP [RHEA:16853]
